Pathway: Teichoic acid biosynthesis - Erythrobacter litoralis DSM 8509
KEGG pathway elq00552
Organism: Erythrobacter litoralis DSM 8509 (Prokaryotes > Bacteria > Alphaproteobacteria > Erythrobacter)
Derived from the reference map by orthology, which does not show that the pathway is active here.
Class: Metabolism > Glycan biosynthesis and metabolism

[Reactions]
- di-trans,poly-cis-Undecaprenyl diphosphate => di-trans,poly-cis-Undecaprenyl phosphate. di-trans,poly-cis-Undecaprenyl diphosphate + H2O <=> di-trans,poly-cis-Undecaprenyl phosphate + Orthophosphate (R05627, EC 3.6.1.27). Catalysed by undecaprenyl-diphosphatase: Ga0102493_11768.
